Tetrahydrofolate biosynthesis in Photobacterium profundum SS9

Class: Cofactor biosynthesis. Proteins placed by automatic annotation (unreviewed entries).

Sub-pathway: 2-amino-4-hydroxy-6-hydroxymethyl-7,8-dihydropteridine diphosphate from 7,8-dihydroneopterin triphosphate
Step 3 of 4: dihydroneopterin aldolase (EC 4.1.2.25); 7,8-dihydroneopterin epimerase (EC 5.1.99.8). Genes: Z4411 (PBPRA0436, Q6LV08)
  7,8-dihydroneopterin = 6-hydroxymethyl-7,8-dihydropterin + glycolaldehyde [RHEA:10540]
  7,8-dihydroneopterin = 7,8-dihydromonapterin [RHEA:45328]

Sub-pathway: 7,8-dihydrofolate from 2-amino-4-hydroxy-6-hydroxymethyl-7,8-dihydropteridine diphosphate and 4-aminobenzoate
Step 2 of 2: tetrahydrofolate synthase (EC 6.3.2.17); dihydrofolate synthase (EC 6.3.2.12). Genes: YPO2769 (PBPRA2651, Q6LNU7)
  (6S)-5,6,7,8-tetrahydrofolyl-(gamma-L-Glu)(n) + L-glutamate + ATP = (6S)-5,6,7,8-tetrahydrofolyl-(gamma-L-Glu)(n+1) + ADP + phosphate + H(+) [RHEA:10580]
  7,8-dihydropteroate + L-glutamate + ATP = 7,8-dihydrofolate + ADP + phosphate + H(+) [RHEA:23584]
  (6R)-5,10-methylenetetrahydrofolyl-(gamma-L-Glu)(n) + L-glutamate + ATP = (6R)-5,10-methylenetetrahydrofolyl-(gamma-L-Glu)(n+1) + ADP + phosphate + H(+) [RHEA:51912]
  10-formyltetrahydrofolyl-(gamma-L-Glu)(n) + L-glutamate + ATP = 10-formyltetrahydrofolyl-(gamma-L-Glu)(n+1) + ADP + phosphate + H(+) [RHEA:51904]

Sub-pathway: 5,6,7,8-tetrahydrofolate from 7,8-dihydrofolate
Step 1 of 1: dihydrofolate reductase (EC 1.5.1.3). Genes: folA (D1MX70)
  (6S)-5,6,7,8-tetrahydrofolate + NADP(+) = 7,8-dihydrofolate + NADPH + H(+) [RHEA:15009]

Not placed at a step:
Other members. Genes: STY0208 (PBPRA3174, Q6LMJ7), XAC0686 (PBPRA0437, Q6LV07), STM0087 (PBPRA0399, Q6LV44)
